Organism: Bos taurus

Receptors in cell-cell communication lists:
- TECTA: listed by ConnectomeDB2025; inferred from the human pair; PMID 25080593
- TECTB: listed by ConnectomeDB2025; inferred from the human pair; PMID 25080593

Ligand: CEACAM16